Organism: Mycolicibacterium obuense. Proteins placed by automatic annotation (unreviewed entries).

Sub-pathway: protein N(6)-(lipoyl)lysine from octanoyl-[acyl-carrier-protein]
Step 1 of 2: lipoyl(octanoyl) transferase (EC 2.3.1.181). Genes: lipB (WN67_09815, A0A0M2JZZ4)
  octanoyl-[ACP] + L-lysyl-[protein] = N(6)-octanoyl-L-lysyl-[protein] + holo-[ACP] + H(+) [RHEA:17665]
Step 2 of 2: lipoyl synthase (EC 2.8.1.8). Genes: lipA (WN67_09810, A0A0J6VUA7)
  [[Fe-S] cluster scaffold protein carrying a second [4Fe-4S](2+) cluster] + N(6)-octanoyl-L-lysyl-[protein] + 2 oxidized [2Fe-2S]-[ferredoxin] + 2 S-adenosyl-L-methionine + 4 H(+) = [[Fe-S] cluster scaffold protein] + N(6)-[(R)-dihydrolipoyl]-L-lysyl-[protein] + 4 Fe(3+) + 2 hydrogen sulfide + 2 5'-deoxyadenosine + 2 L-methionine + 2 reduced [2Fe-2S]-[ferredoxin] [RHEA:16585]

Pathway: protein lipoylation via endogenous pathway (protein modification) in Mycolicibacterium obuense.
